AMP biosynthesis via salvage pathway in Arcticibacter pallidicorallinus

Class: Purine metabolism. Proteins placed by automatic annotation (unreviewed entries).

Sub-pathway: AMP from ADP
Step 1 of 1: adenylate kinase (EC 2.7.4.3). Genes: adk (B0I27_10142, A0A2T0UB12)
  AMP + ATP = 2 ADP [RHEA:12973]

Sub-pathway: AMP from adenine
Step 1 of 1: adenine phosphoribosyltransferase (EC 2.4.2.7). Genes: apt (B0I27_10145, A0A2T0UAX0)
  AMP + diphosphate = 5-phospho-alpha-D-ribose 1-diphosphate + adenine [RHEA:16609]
